Glycine biosynthesis in Antarcticibacterium flavum

Class: Amino-acid biosynthesis. Proteins placed by automatic annotation (unreviewed entries).

Sub-pathway: glycine from L-serine
Step 1 of 1: glycine hydroxymethyltransferase (EC 2.1.2.1). Genes: glyA (FHG64_16505, A0A5B7X5Y8)
  (6R)-5,10-methylene-5,6,7,8-tetrahydrofolate + glycine + H2O = (6S)-5,6,7,8-tetrahydrofolate + L-serine [RHEA:15481]
